Pyridoxine 5'-phosphate biosynthesis in Roseospirillum parvum

Class: Cofactor biosynthesis. Proteins placed by automatic annotation (unreviewed entries).

Sub-pathway: pyridoxine 5'-phosphate from D-erythrose 4-phosphate
Step 4 of 5: 4-hydroxythreonine-4-phosphate dehydrogenase (EC 1.1.1.262). Genes: pdxA (SAMN05421742_11117, A0A1G8ERT4)
  4-(phosphooxy)-L-threonine + NAD(+) = 3-amino-2-oxopropyl phosphate + CO2 + NADH [RHEA:32275]
Step 5 of 5: pyridoxine 5'-phosphate synthase (EC 2.6.99.2). Genes: pdxJ (SAMN05421742_103342, A0A1G7YLJ1)
  3-amino-2-oxopropyl phosphate + 1-deoxy-D-xylulose 5-phosphate = pyridoxine 5'-phosphate + phosphate + 2 H2O + H(+) [RHEA:15265]
